Pathway: C5-Branched dibasic acid metabolism - Phytohabitans flavus
KEGG pathway pfla00660
Organism: Phytohabitans flavus (Prokaryotes > Bacteria > Actinomycetota > Phytohabitans)
Genes are placed on KEGG's reference pathway by orthology. The organism may not use every step.
Class: Metabolism > Carbohydrate metabolism

Isoleucine biosynthesis, pyruvate => 2-oxobutanoate (module M00535, partly present):
1. Pyruvate => (R)-2-Methylmalate. Reaction R07399. No gene is listed for this step.
2. (R)-2-Methylmalate <=> 2-Methylmaleate. (R)-2-Methylmalate <=> 2-Methylmaleate + H2O (R03896, EC 4.2.1.35). Catalysed by 3-isopropylmalate/(R)-2-methylmalate dehydratase large subunit: leuC (Pflav_085420); 3-isopropylmalate/(R)-2-methylmalate dehydratase small subunit: leuD (Pflav_085430).
3. 2-Methylmaleate <=> D-erythro-3-Methylmalate. 2-Methylmaleate + H2O <=> D-erythro-3-Methylmalate (R03898, EC 4.2.1.35). Catalysed by 3-isopropylmalate/(R)-2-methylmalate dehydratase large subunit: leuC; 3-isopropylmalate/(R)-2-methylmalate dehydratase small subunit: leuD.
4. D-erythro-3-Methylmalate <=> 2-Oxobutanoate. 2-Oxobutanoate + CO2 + NADH + H+ <=> D-erythro-3-Methylmalate + NAD+ (R00994, EC 1.1.1.85). Catalysed by 3-isopropylmalate dehydrogenase: leuB (Pflav_085160).

Further reactions:
- Pyruvate => Parapyruvate. Parapyruvate <=> 2 Pyruvate (R00008, EC 4.1.3.17). Catalysed by 4-hydroxy-4-methyl-2-oxoglutarate aldolase: Pflav_020780, Pflav_024000, Pflav_043020.
- Pyruvate => (S)-2-Acetolactate. (S)-2-Acetolactate + CO2 <=> 2 Pyruvate (R00226, EC 2.2.1.6). Catalysed by acetolactate synthase I/II/III large subunit: ilvB_3 (Pflav_052750), ilvB_1 (Pflav_021350), Pflav_043100, ilvB_4 (Pflav_085080); acetolactate synthase I/III small subunit: ilvH (Pflav_085090).
- Itaconate <=> Itaconyl-CoA. ATP + Itaconate + CoA <=> ADP + Orthophosphate + Itaconyl-CoA (R02404, EC 6.2.1.5). Catalysed by succinyl-CoA synthetase alpha subunit: sucD_1 (Pflav_032310), sucD_2 (Pflav_079040); succinyl-CoA synthetase beta subunit: sucC1 (Pflav_079030).
- Itaconyl-CoA <=> Itaconate. Succinyl-CoA + Itaconate <=> Succinate + Itaconyl-CoA (R02407, EC 2.8.3.-). Catalysed by itaconate CoA-transferase: Pflav_047640.
- (S)-2-Methylmalate <=> (3S)-Citramalyl-CoA. Succinyl-CoA + (S)-2-Methylmalate <=> Succinate + (3S)-Citramalyl-CoA (R03154, EC 2.8.3.22). Catalysed by itaconate CoA-transferase: Pflav_047640.
